Organism: Dianthus caryophyllus
Source: CarnationCyc enzyme list, placed on PMN pathways by enzyme name (computationally predicted pathway/genome database)

Steps:
1. (2E,6E)-farnesyl diphosphate + 5 3-methylbut-3-en-1-yl diphosphate => all-trans-octaprenyl diphosphate + 5 diphosphate (EC 2.5.1.90)
   enzyme: all-trans-octaprenyl-diphosphate synthase, encoded by DCA11960

Genes (1): DCA11960

This is the pathway octaprenyl diphosphate biosynthesis

Identifier: PWY-5783
Pathway class: All-trans Polyprenyl Diphosphate Biosynthesis
Linked pathways: all-trans-octaprenyl diphosphate -> demethylmenaquinol-8 biosynthesis I; (2E,6E)-farnesyl diphosphate -> trans, trans-farnesyl diphosphate biosynthesis; all-trans-octaprenyl diphosphate -> demethylmenaquinol-8 biosynthesis I -> ubiquinol-8 biosynthesis (early decarboxylation)
Evidence in the reference record: experimental

Summary (from the reference record of this pathway):
In this pathway multiple units of isopentenyl diphosphate (IPP) undergo a series of polymerizations to form a polyisoprenoid chain.

The sequential addition of isoprenyl units to (2E,6E)-farnesyl diphosphate is performed by polyprenyl diphosphate synthase enzymes such as the Escherichia coli enzyme octaprenyl diphosphate synthase.

Additional isoprenoid units are added to a maximal length that is determined by the specific enzyme. Most organisms generate polyprenyl chains of predominantly one length. Once completed, the polyprenyl chain is incorporated into other molecules, such as quinones. The enzyme that attaches the polyprenyl chain to the quinone precursor molecule does not have a preference towards a particular length. Thus, the length of the polyprenyl chain in the mature quinone molecule is determined by the predominant polyprenyl diphosphate synthase enzyme of the organism.

In most organisms there is one type of a predominant quinone, with a specific polyprenyl chain length. However, most organisms also have minor amounts of quinones with a different polyprenyl chain length. Quinones containing chains of 8 prenyl units are found in all kingdoms of life. They are particularly common among the Archaea (in the form of menaquinone-8) and the Enterobacteriaceae. For a review detailing the distribution of polyprenyl chain length in different bacteria, see [PMID 7022156].

In Escherichia coli K-12 the initial addition of two isoprenyl units to form (2E,6E)-farnesyl diphosphate is catalyzed by geranyl diphosphate synthase / farnesyl diphosphate synthase, encoded by ispA. Additional isoprenoid units are added sequentially to a maximal length of 8 units by octaprenyl diphosphate synthase, encoded by ispB.
